Organism: Jannaschia helgolandensis. Proteins placed by automatic annotation (unreviewed entries).

Sub-pathway: sulfite from sulfate
Step 1 of 3: sulfate adenylyltransferase (EC 2.7.7.4); adenylyl-sulfate kinase (EC 2.7.1.25). Genes: cysC (SAMN04488526_2935, A0A1H7R4X0)
  sulfate + ATP + H(+) = adenosine 5'-phosphosulfate + diphosphate [RHEA:18133]
  adenosine 5'-phosphosulfate + ATP = 3'-phosphoadenylyl sulfate + ADP + H(+) [RHEA:24152]

Pathway: hydrogen sulfide biosynthesis (sulfur metabolism) in Jannaschia helgolandensis.
